MapMan bin: Photosynthesis > photophosphorylation > photosystem II > LHC-II complex > component LHCq
Species: Lactuca sativa
Database: MapMan bin assignment (PLAZA 5.0)
Identifier: 1.1.1.1.5
Parent bin: Photosynthesis > photophosphorylation > photosystem II > LHC-II complex

Genes assigned to this bin (1):
- Lsat_1_v5_gn_2_3220
